Pathway: Hepatitis B - Acinonyx jubatus (cheetah)
KEGG pathway aju05161
Organism: Acinonyx jubatus (cheetah) (Eukaryotes > Animals > Mammals > Carnivora)
The steps and any description are KEGG's general ones. This genome's genes are matched to them by orthology.
Class: Human Diseases > Infectious disease: viral

Hepatitis B virus (HBV) is an enveloped virus and contains a partially double-stranded relaxed circular DNA (RC-DNA) genome. After entry into hepatocytes, HBV RC-DNA is transported to the nucleus and converted into a covalently closed circular molecule cccDNA. The cccDNA is the template for transcription of all viral RNAs including the pregenomic RNA (pgRNA), encoding for 7 viral proteins: large, middle, and small envelope proteins (LHBs, MHBs, and SHBs) that form the surface antigen (HBsAg), the core antigen (HBcAg), the e antigen (HBeAg), the HBV polymerase, and the regulatory protein X (HBx). The pgRNA interacts with the viral polymerase protein to initiate the encapsidation into the core particles. Through endoplasmic reticulum, the core particles finish assembling with the envelope proteins and are released. HBV infection leads to a wide spectrum of liver diseases raging from chronic hepatitis, cirrhosis to hepatocellular carcinoma. The mechanism of liver injury is still not clear. However, HBV proteins target host proteins, involved in a variety of functions, thus regulating transcription, cellular signaling cascades, proliferation, differentiation, and apoptosis.

Interactions and regulation (reference wiring, genes placed by orthology)
- TGFB1/TGFB2/TGFB3 activates the complex of TGFBR1 + TGFBR2.
- TGFBR1 activates SMAD3 by phosphorylation.
- SMAD3 changes state to SMAD3.
- SMAD3 induces expression of CDKN1A.
- MAPK9/MAPK10/MAPK8 activates SMAD3 by phosphorylation.
- SMAD3 induces expression of MYC.
- EGR2/EGR3 induces expression of FASLG.
- EGR2/EGR3 binds CREBBP/EP300.
- NFKB1 inhibits NFKB1/RELA.
- NFKB1/RELA induces expression of MMP9 and BCL2.
- NFKB1/RELA dissociates from NFKBIA.
- FASLG activates FAS.
- FAS activates FADD.
- FADD activates the complex of CASP8 + CASP10.
- The complex of CASP8 + CASP10 activates BID and CASP3.
- PIK3CA group (PIK3CA, PIK3CB, PIK3CD, PIK3R2, PIK3R3, PIK3R1) indirectly activates AKT3/AKT2/AKT1 by phosphorylation.
- AKT3/AKT2/AKT1 activates CHUK/IKBKB/IKBKG by phosphorylation.
- AKT3/AKT2/AKT1 inhibits BAD by phosphorylation.
- CHUK/IKBKB/IKBKG activates NFKBIA.
- 106976502 [CASP12] activates CASP3.
- TP53 induces expression of BAX, FAS and CDKN1A.
- CDKN1A inhibits the complex of CCNE2/CCNE1 + CDK2 and the complex of CDK2 + CCNA1/CCNA2.
- The complex of CCNE2/CCNE1 + CDK2 activates RB1.
- RB1 dissociates from E2F1/E2F2/E2F3.
- BCL2 inhibits BAX.
- APAF1 activates CASP9.
- APAF1 binds 106973875 [CYC] group (106973875 [CYC], 106982840 [CYC], 106986613 [CYC], 128316364 [CYC]).
- CASP9 activates CASP3.
- BIRC5 inhibits CASP9 and CASP3.
- ATP6AP1 binds PRKCA/PRKCB/PRKCG.
- CCNE2/CCNE1 dissociates from RB1.
- JAK1 group (JAK1, JAK2, JAK3, TYK2) activates STAT1 group (STAT1, STAT2, STAT4, STAT5B, STAT6, 106972566 [STAT5A]) and STAT3 by phosphorylation.
- MAPK9/MAPK10/MAPK8 activates JUN and SMAD4.
- NFATC1 group (NFATC1, NFATC2, NFATC3, NFATC4) induces expression of TNF.
- Calcium cation activates PTK2B.
- PTK2B activates SRC.
- SRC activates GRB2.
- GRB2 activates SOS1/SOS2.
- SOS1/SOS2 activates HRAS/KRAS/NRAS.
- HRAS/KRAS/NRAS activates ARAF/BRAF/RAF1 and MAP3K1.
- ARAF/BRAF/RAF1 activates MAP2K1/MAP2K2 by phosphorylation.
- MAP2K1/MAP2K2 activates MAPK3/MAPK1 by phosphorylation.
- MAPK3/MAPK1 indirectly activates CREB1 group (CREB1, CREB3L2, CREB3L3, CREB3L1, CREB3, CREB3L4, ATF2, ATF4, CREB5, ATF6B) by phosphorylation.
- PRKCA/PRKCB/PRKCG activates ARAF/BRAF/RAF1.
- NFKBIA dissociates from NFKB1/RELA.
- The complex of CREB1 group + ATF2 induces expression of CXCL8 and PCNA.
- JUN/FOS induces expression of MMP9.
- TLR2 activates the complex of MYD88 + TIRAP.
- The complex of MYD88 + TIRAP activates the complex of IRAK1 + IRAK4.
- The complex of IRAK1 + IRAK4 activates TIRAP.
- NFKB1/RELA induces expression of TNF and IL6.
- IRAK4 activates TLR4 and TRAF6.
- TLR4 activates TICAM2.
- TICAM2 activates TICAM1.
- TICAM1 activates TRAF3.
- TRAF3 activates TBK1.
- TRAF6 activates TAB1.
- TLR3 activates TICAM1.
- MAP3K7 activates CHUK/IKBKB/IKBKG, MAP2K1/MAP2K2, MAP2K3/MAP2K6 and MAP2K4/MAP2K7 by phosphorylation.
- CHUK/IKBKB/IKBKG phosphorylates NFKBIA.
- MAP2K3/MAP2K6 activates MAPK14 group (MAPK14, MAPK13, MAPK12, MAPK11) by phosphorylation.
- MAPK14 group activates MAPK9 group (MAPK9, MAPK10, MAPK8, JUN).
- MAP2K1/MAP2K2 activates MAPK14 group and MAPK9/MAPK10/MAPK8 by phosphorylation.
- MAPK9/MAPK10/MAPK8 activates SRC.
- MAPK9/MAPK10/MAPK8 activates MAPK9 group by phosphorylation.
- 106971015 [IFNA] group (106971015 [IFNA], 106971043 [IFNA], 106971134 [IFNA], 106989747 [IFNA], 128312015 [IFNA], 128312017 [IFNA], 128312193 [IFNA]) activates IFNAR1.
- IFNAR1 indirectly activates the complex of STAT1 + STAT2 by phosphorylation.
- The complex of STAT1 + STAT2 induces expression of MYD88.
- RIGI activates MAVS.
- MAVS activates TRAF3.
- IFIH1 activates MAVS.
- The complex of TBK1 + IKBKE activates IRF3/IRF7 by phosphorylation.
- IRF3/IRF7 induces expression of 106971015 [IFNA] group and IFNB1.

Genes
- PIK3CA (106973880): phosphatidylinositol 4,5-bisphosphate 3-kinase catalytic subunit alpha isoform [K00922; EC 2.7.1.153]
- PIK3CB (106984265): phosphatidylinositol 4,5-bisphosphate 3-kinase catalytic subunit beta isoform isoform X1 [K00922; EC 2.7.1.153]
- PIK3CD (106984896): phosphatidylinositol 4,5-bisphosphate 3-kinase catalytic subunit delta isoform isoform X1 [K00922; EC 2.7.1.153]
- MMP9 (106969010): matrix metalloproteinase-9 isoform X1 [K01403; EC 3.4.24.35]
- APAF1 (106973746): apoptotic protease-activating factor [K02084]
- BAD (106981699): Bcl-2-antagonist of cell death [K02158]
- BAX (106988699): apoptosis regulator BAX [K02159]
- BCL2 (106985187): apoptosis regulator Bcl-2 [K02161]
- CASP3 (106979326): caspase-3 isoform X3 [K02187; EC 3.4.22.56]
- CDK2 (106986916): cyclin-dependent kinase 2 isoform X1 [K02206; EC 2.7.11.22]
- FADD (106982870): FAS-associated death domain protein [K02373]
- NFKB1 (106984704): nuclear factor NF-kappa-B p105 subunit [K02580]
- PIK3R2 (106969150): phosphatidylinositol 3-kinase regulatory subunit beta [K02649]
- PIK3R3 (106973297): LOW QUALITY PROTEIN: phosphatidylinositol 3-kinase regulatory subunit gamma [K02649]
- PIK3R1 (106976917): phosphatidylinositol 3-kinase regulatory subunit alpha isoform X2 [K02649]
- PRKCA (106975306): protein kinase C alpha type isoform X1 [K02677; EC 2.7.11.13]
- HRAS (106987957): GTPase HRas isoform X1 [K02833]
- SOS1 (106978987): son of sevenless [K03099]
- SOS2 (106989073): son of sevenless [K03099]
- TNF (106983958): tumor necrosis factor superfamily, member 2 [K03156]
- TRAF3 (106975974): TNF receptor-associated factor 3 [K03174]
- TRAF6 (106976941): TNF receptor-associated factor 6 [K03175; EC 2.3.2.27]
- ATP6AP1 (106987321): V-type H+-transporting ATPase S1 subunit [K03662]
- GRB2 (106987795): growth factor receptor-bound protein 2 isoform X1 [K04364]
- BRAF (106970441): serine/threonine-protein kinase B-raf isoform X1 [K04365; EC 2.7.11.1]
- RAF1 (106977129): RAF proto-oncogene serine/threonine-protein kinase isoform X1 [K04366; EC 2.7.11.1]
- MAP2K1 (106980282): dual specificity mitogen-activated protein kinase kinase 1 isoform X2 [K04368; EC 2.7.12.2]
- MAP2K2 (106975474): dual specificity mitogen-activated protein kinase kinase 2 [K04369; EC 2.7.12.2]
- MAPK3 (106969232): mitogen-activated protein kinase 3 isoform X2 [K04371; EC 2.7.11.24]
- MAPK1 (106990008): mitogen-activated protein kinase 1 [K04371; EC 2.7.11.24]
- ATF4 (106979942): cyclic AMP-dependent transcription factor ATF-4 [K04374]
- ELK1 (106972898): ETS domain-containing protein Elk-1 [K04375]
- MYC (106976895): Myc proto-oncogene protein [K04377]
- FOS (106974355): protein c-Fos [K04379]
- TGFBR2 (106984570): TGF-beta receptor type-2 isoform X1 [K04388; EC 2.7.11.30]
- FASLG (106979842): tumor necrosis factor ligand superfamily member 6 [K04389]
- FAS (106980953): tumor necrosis factor receptor superfamily member 6 [K04390]
- CASP8 (106987995): caspase-8 [K04398; EC 3.4.22.61]
- CASP9 (106975594): caspase-9 isoform X1 [K04399; EC 3.4.22.62]
- CASP10 (106987987): caspase-10 isoform X1 [K04400; EC 3.4.22.63]
- TAB1 (106981055): TAK1-binding protein 1 [K04403]
- TAB2 (106987183): TAK1-binding protein 2 [K04404]
- MAP3K1 (106975243): mitogen-activated protein kinase kinase kinase 1 isoform X1 [K04416; EC 2.7.11.25]
- MAP3K7 (106983077): mitogen-activated protein kinase kinase kinase 7 isoform X1 [K04427; EC 2.7.11.25]
- MAP2K4 (106986552): dual specificity mitogen-activated protein kinase kinase 4 isoform X1 [K04430; EC 2.7.12.2]
- MAP2K7 (106970785): dual specificity mitogen-activated protein kinase kinase 7 isoform X1 [K04431; EC 2.7.12.2]
- MAP2K3 (106981449): dual specificity mitogen-activated protein kinase kinase 3 [K04432; EC 2.7.12.2]
- MAP2K6 (106988444): dual specificity mitogen-activated protein kinase kinase 6 isoform X1 [K04433; EC 2.7.12.2]
- MAPK9 (106969894): mitogen-activated protein kinase 9 isoform X1 [K04440; EC 2.7.11.24]
- MAPK10 (106970668): mitogen-activated protein kinase 10 isoform X3 [K04440; EC 2.7.11.24]
- MAPK8 (106989581): mitogen-activated protein kinase 8 isoform X1 [K04440; EC 2.7.11.24]
- MAPK14 (106972759): mitogen-activated protein kinase 14 isoform X1 [K04441; EC 2.7.11.24]
- MAPK13 (106972806): mitogen-activated protein kinase 13 isoform X1 [K04441; EC 2.7.11.24]
- MAPK12 (106987636): mitogen-activated protein kinase 12 isoform X1 [K04441; EC 2.7.11.24]
- MAPK11 (106987637): mitogen-activated protein kinase 11 isoform X1 [K04441; EC 2.7.11.24]
- NFATC1 (106977679): nuclear factor of activated T-cells, cytoplasmic 1 [K04446]
- JAK2 (106968145): tyrosine-protein kinase JAK2 isoform X1 [K04447; EC 2.7.10.2]
- JUN (106974986): transcription factor AP-1 [K04448]
- ATF2 (106988085): cyclic AMP-dependent transcription factor ATF-2 isoform X1 [K04450]
- TP53 (106972437): tumor protein p53 [K04451]
- AKT3 (106975558): RAC-gamma serine/threonine-protein kinase isoform X2 [K04456; EC 2.7.11.1]
- AKT2 (106979622): RAC-beta serine/threonine-protein kinase isoform X1 [K04456; EC 2.7.11.1]
- AKT1 (106985046): RAC-alpha serine/threonine-protein kinase [K04456; EC 2.7.11.1]
- CHUK (106966935): inhibitor of nuclear factor kappa-B kinase subunit alpha isoform X1 [K04467; EC 2.7.11.10]
- CREBBP (106978741): CREB-binding protein isoform X1 [K04498; EC 2.3.1.48]
- EP300 (106979918): histone acetyltransferase p300 [K04498; EC 2.3.1.48]
- SMAD4 (106974966): mothers against decapentaplegic homolog 4 [K04501]
- TGFBR1 (106972043): TGF-beta receptor type-1 isoform X3 [K04674; EC 2.7.11.30]
- STAT3 (106972608): signal transducer and activator of transcription 3 isoform X1 [K04692]
- BID (106968455): BH3 interacting domain death agonist [K04726]
- MYD88 (106966692): myeloid differentiation primary response protein MyD88 [K04729]
- IRAK1 (113597389): interleukin-1 receptor-associated kinase 1 isoform X1 [K04730; EC 2.7.11.1]
- IRAK4 (106978292): interleukin-1 receptor-associated kinase 4 isoform X1 [K04733; EC 2.7.11.1]
- NFKBIA (106965509): NF-kappa-B inhibitor alpha [K04734]
- RELA (106971136): transcription factor p65 [K04735]
- 106976502: caspase-12-like isoform X1 [K04741; EC 3.4.22.-]
- PCNA (106980177): proliferating cell nuclear antigen [K04802]
- IFNAR1 (106966457): interferon receptor 1 [K05130]
- TLR3 (106982233): toll-like receptor 3 [K05401]
- TIRAP (106974926): toll-interleukin 1 receptor (TIR) domain-containing adaptor protein [K05403]
- IL6 (106982277): interleukin 6 [K05405]
- TICAM2 (106978930): TIR domain-containing adapter molecule 2 [K05409]
- TBK1 (106981360): serine/threonine-protein kinase TBK1 isoform X1 [K05410; EC 2.7.11.10]
- IRF3 (106983140): interferon regulatory factor 3 isoform X3 [K05411]
- 106971015: interferon alpha [K05414]
- 106971043: interferon alpha [K05414]
- 106971134: interferon alpha [K05414]
- 106989747: interferon alpha [K05414]
- 128312015: interferon alpha [K05414]
- 128312017: interferon alpha [K05414]
- 128312193: interferon alpha [K05414]
- IFNB1 (106971145): interferon beta [K05415]
- SRC (106974507): proto-oncogene tyrosine-protein kinase Src isoform X1 [K05704; EC 2.7.10.2]
- TICAM1 (113596324): toll-like receptor adapter molecule 1 [K05842]
- CREB1 (106967098): cyclic AMP-responsive element-binding protein 1 isoform X3 [K05870]
- PTK2B (106973108): protein-tyrosine kinase 2-beta isoform X2 [K05871; EC 2.7.10.2]
- HSPG2 (106977608): basement membrane-specific heparan sulfate proteoglycan core protein isoform X1 [K06255]
- RB1 (106971960): retinoblastoma-associated protein isoform X1 [K06618]
- E2F3 (106987605): transcription factor E2F3 isoform X3 [K06620]
- CDKN1A (106972797): cyclin-dependent kinase inhibitor 1 [K06625]
- CCNE2 (106974883): G1/S-specific cyclin-E2 [K06626]
- CCNE1 (106975766): G1/S-specific cyclin-E1 isoform X1 [K06626]
- CCNA1 (106973846): cyclin-A1 isoform X1 [K06627]
- CCNA2 (106977098): cyclin-A2 [K06627]
- IKBKB (106990012): inhibitor of nuclear factor kappa-B kinase subunit beta isoform X1 [K07209; EC 2.7.11.10]
- IKBKG (106988817): inhibitor of nuclear factor kappa-B kinase subunit gamma [K07210]
- IKBKE (106972924): inhibitor of nuclear factor kappa-B kinase subunit epsilon isoform X1 [K07211; EC 2.7.11.10]
- KRAS (106968778): GTPase KRas isoform X1 [K07827]
- NRAS (106969596): GTPase NRas [K07828]
- BIRC5 (106981916): baculoviral IAP repeat-containing protein 5 isoform X1 [K08731]
- 106973875: cytochrome c [K08738]
- 106982840: cytochrome c [K08738]
- 106986613: cytochrome c [K08738]
- 128316364: cytochrome c [K08738]
- ARAF (106972677): serine/threonine-protein kinase A-Raf isoform X1 [K08845; EC 2.7.11.1]
- CREB5 (106987665): cyclic AMP-responsive element-binding protein 5 isoform X6 [K09047]
- CREB3L2 (106970423): cyclic AMP-responsive element-binding protein 3-like protein 2 isoform X1 [K09048]
- CREB3L3 (106975473): cyclic AMP-responsive element-binding protein 3-like protein 3 isoform X1 [K09048]
- CREB3L1 (106978069): cyclic AMP-responsive element-binding protein 3-like protein 1 [K09048]
- CREB3 (106981255): cyclic AMP-responsive element-binding protein 3 [K09048]
- CREB3L4 (106987262): cyclic AMP-responsive element-binding protein 3-like protein 4 isoform X1 [K09048]
- ATF6B (106983500): cyclic AMP-dependent transcription factor ATF-6 beta isoform X4 [K09049]
- E2F2 (106977597): transcription factor E2F2 [K09389]
- IRF7 (106988905): interferon regulatory factor 7 [K09447]
- CXCL8 (106982166): interleukin 8 [K10030]
- DDB2 (106978021): DNA damage-binding protein 2 isoform X2 [K10140]
- TLR2 (106982476): toll-like receptor 2 [K10159]
- TLR4 (106977278): toll-like receptor 4 isoform X1 [K10160]
- DDB1 (106977885): DNA damage-binding protein 1 isoform X1 [K10610]
- JAK1 (106983739): tyrosine-protein kinase JAK1 [K11217; EC 2.7.10.2]
- JAK3 (106969157): tyrosine-protein kinase JAK3 [K11218; EC 2.7.10.2]
- TYK2 (106980310): non-receptor tyrosine-protein kinase TYK2 [K11219; EC 2.7.10.2]
- STAT1 (106979712): signal transducer and activator of transcription 1 [K11220]
- STAT2 (106986878): signal transducer and activator of transcription 2 [K11221]
- STAT4 (106979739): signal transducer and activator of transcription 4 isoform X1 [K11222]
- 106972566: signal transducer and activator of transcription 5A isoform X1 [K11223]
- STAT5B (106972565): signal transducer and activator of transcription 5B isoform X1 [K11224]
- STAT6 (106975851): signal transducer and activator of transcription 6 [K11225]
- DDX3X (106984213): ATP-dependent RNA helicase DDX3X isoform X1 [K11594; EC 5.6.2.7]
- EGR2 (106989877): E3 SUMO-protein ligase EGR2 isoform X1 [K12496]
- EGR3 (106981096): early growth response protein 3 isoform X2 [K12497]
- RIGI (106976066): antiviral innate immune response receptor RIG-I isoform X1 [K12646; EC 5.6.2.6]
- IFIH1 (106984839): interferon-induced helicase C domain-containing protein 1 isoform X1 [K12647; EC 5.6.2.6]
- MAVS (106980168): mitochondrial antiviral-signaling protein [K12648]
- TGFB1 (106987682): transforming growth factor beta-1 [K13375]
- TGFB2 (106979500): transforming growth factor beta-2 [K13376]
- TGFB3 (106974351): transforming growth factor beta-3 [K13377]
- SLC10A1 (106974468): hepatic sodium/bile acid cotransporter isoform X1 [K14341]
- 106976249: voltage-dependent anion channel protein 3 [K15041]
- VDAC3 (106990014): voltage-dependent anion channel protein 3 [K15041]
- YWHAB (106968957): 14-3-3 protein beta/alpha [K16197]
- 106973494: LOW QUALITY PROTEIN: 14-3-3 protein zeta/delta-like [K16197]
- YWHAZ (106980045): 14-3-3 protein zeta/delta [K16197]
- YWHAQ (106982949): 14-3-3 protein theta [K16197]
- 106989479: 14-3-3 protein theta [K16197]
- NFATC2 (106980384): nuclear factor of activated T-cells, cytoplasmic 2 [K17332]
- NFATC3 (106971949): nuclear factor of activated T-cells, cytoplasmic 3 [K17333]
- NFATC4 (106987847): nuclear factor of activated T-cells, cytoplasmic 4 [K17334]
- E2F1 (106974609): transcription factor E2F1 isoform X2 [K17454]
- PRKCB (106970449): protein kinase C beta type isoform X1 [K19662; EC 2.7.11.13]
- PRKCG (106980855): protein kinase C gamma type isoform X1 [K19663; EC 2.7.11.13]
- SMAD3 (106980367): mothers against decapentaplegic homolog 3 [K23605]
